One subsystem of EMBL GEMs Thioalkalivibrio halophilus HL17, a genome-scale metabolic model of Thioalkalivibrio halophilus HL17: 4 reactions and 3 genes.
The model file names no subsystems; reactions are grouped by the subsystem or pathway that their identifiers have in BiGG, VMH, KEGG or MetaCyc, so a group may be only a fragment of its pathway.

- ATP + Deamino-NAD+ + L-Glutamine + H2O -> AMP + L-Glutamate + H+ + NAD+ + Diphosphate in the cytosol. Nicotinate-mononucleotide adenylyltransferase (EC 6.3.5.1), encoded by WP_077244697.1.
- H2O + NMN -> Phosphate + N Ribosylnicotinamide C11H15N2O5 in the cytosol. Nicotinamide ribonucleotide phosphohydrolase (EC 3.1.3.5), encoded by WP_077244014.1 or WP_077244696.1.
- H+ + Nicotinate + Alpha-D-Ribose 1-phosphate -> Phosphate + Nicotinate D-ribonucleoside in the cytosol. Nucleotide phosphatase (EC 2.4.2.1), no gene assigned.
- ATP + Nicotinate D-ribonucleoside -> ADP + H+ + Nicotinate D-ribonucleotide in the cytosol. Nicotinate D-ribonucleotide synthase (ATP) (EC 2.7.1.173), encoded by WP_077244014.1 or WP_077244696.1.

Genes: WP_077244697.1, WP_077244014.1, WP_077244696.1

Subsystem: NAD Metabolism